EMBL GEMs Streptomyces alboflavus MDJK44: Anaplerotic Reactions
Organism: Streptomyces alboflavus MDJK44
6 reactions and 6 genes.
The model file names no subsystems; reactions are grouped by the subsystem or pathway that their identifiers have in BiGG, VMH, KEGG or MetaCyc, so a group may be only a fragment of its pathway.

- Acetyl-CoA + Glyoxylate + H2O → CoA + H+ + L-Malate in the cytosol. Malate synthase (EC 2.3.3.9), encoded by WP_087886359.1.
- L-Malate + NAD+ → CO2 + NADH + Pyruvate in the cytosol. Malic enzyme (NAD) (EC 1.1.1.39), encoded by OO63_RS28940 [WP_030359899_1].
- L-Malate + NADP+ → CO2 + NADPH + Pyruvate in the cytosol. Malic enzyme (NADP) (EC 1.1.1.40), encoded by OO63_RS28940 [WP_030359899_1] or WP_087884325.1.
- H2O + Diphosphate → H+ + 2 Phosphate in the cytosol. Inorganic diphosphatase (EC 3.6.1.1), encoded by OO63_RS25645 [WP_030361059_1] or WP_087884413.1.
- H2O + Inorganic triphosphate → H+ + Phosphate + Diphosphate in the cytosol. Inorganic triphosphatase (EC 3.6.1.25), encoded by WP_087884413.1.
- ATP + Oxaloacetate → ADP + CO2 + Phosphoenolpyruvate in the cytosol. Phosphoenolpyruvate carboxykinase (EC 4.1.1.49), encoded by WP_087885682.1.

Genes: WP_087886359.1, OO63_RS28940, WP_087884325.1, OO63_RS25645, WP_087884413.1, WP_087885682.1